Organism: Lactuca sativa
Source: MapMan bin assignment (PLAZA 5.0)

Factor (1):
Lsat_1_v5_gn_9_5780

Factor (1):
Lsat_1_v5_gn_3_40720

Factor (1):
Lsat_1_v5_gn_8_116020

Stabilizing factor (1):
Lsat_1_v5_gn_1_25180

Factor (2):
Lsat_1_v5_gn_3_28081, Lsat_1_v5_gn_9_56781

Factor (1):
Lsat_1_v5_gn_2_67840

Chaperone-like factor (1):
Lsat_1_v5_gn_9_110080

Factor (2):
Lsat_1_v5_gn_1_53521, Lsat_1_v5_gn_1_79620

Factor (1):
Lsat_1_v5_gn_2_75281

PsbA-translation activator (1):
Lsat_1_v5_gn_4_106121

Factor (1):
Lsat_1_v5_gn_8_9340

PsbJ/psbN-translation activator (1):
Lsat_1_v5_gn_2_93460

Thioredoxin (5):
Lsat_1_v5_gn_1_9760, Lsat_1_v5_gn_1_9780, Lsat_1_v5_gn_7_105180, Lsat_1_v5_gn_7_86840, Lsat_1_v5_gn_9_96840

LHCII-stabilizing factor (2):
Lsat_1_v5_gn_6_95120, Lsat_1_v5_gn_2_127261

Membrane fusion protein (3):
Lsat_1_v5_gn_1_99340, Lsat_1_v5_gn_8_26121, Lsat_1_v5_gn_9_37260

Thylakoid biogenesis factor (1):
Lsat_1_v5_gn_7_54241

Protein-folding catalyst (1):
Lsat_1_v5_gn_3_131281

Factor (1):
Lsat_1_v5_gn_1_31041

Factor (2):
Lsat_1_v5_gn_9_57581, Lsat_1_v5_gn_8_6901

Factor (1):
Lsat_1_v5_gn_3_35480

Factor (3):
Lsat_1_v5_gn_9_98421, Lsat_1_v5_gn_7_103661, Lsat_1_v5_gn_5_128820

HCF244-OHP factor complex (4):
Lsat_1_v5_gn_6_22520 Lsat_1_v5_gn_9_42101 Lsat_1_v5_gn_6_101660 Lsat_1_v5_gn_8_120201

Regulatory protein (1):
Lsat_1_v5_gn_3_39480

Regulatory protein (1):
Lsat_1_v5_gn_5_181161

MapMan bin: Photosynthesis > photophosphorylation > photosystem II > assembly
Identifier: 1.1.1.3
Parent bin: Photosynthesis > photophosphorylation > photosystem II
Child terms with annotated genes: Photosynthesis > photophosphorylation > photosystem II > assembly > assembly factor (LPA1) (1); Photosynthesis > photophosphorylation > photosystem II > assembly > assembly factor (Psb29) (1); Photosynthesis > photophosphorylation > photosystem II > assembly > assembly factor (Psb32) (1); Photosynthesis > photophosphorylation > photosystem II > assembly > stabilizing factor (Psb33) (1); Photosynthesis > photophosphorylation > photosystem II > assembly > assembly factor (PAM68) (2); Photosynthesis > photophosphorylation > photosystem II > assembly > assembly factor (RBD1) (1); Photosynthesis > photophosphorylation > photosystem II > assembly > chaperone-like assembly factor (SCO2/CYO1) (1); Photosynthesis > photophosphorylation > photosystem II > assembly > assembly factor (TerC) (2); Photosynthesis > photophosphorylation > photosystem II > assembly > assembly factor (LTO1) (1); Photosynthesis > photophosphorylation > photosystem II > assembly > psbA-translation activator (HCF173) (1); Photosynthesis > photophosphorylation > photosystem II > assembly > assembly factor (LPA2) (1); Photosynthesis > photophosphorylation > photosystem II > assembly > psbJ/psbN-translation activator (LPE1) (1); Photosynthesis > photophosphorylation > photosystem II > assembly > thioredoxin (TRX-M) (5); Photosynthesis > photophosphorylation > photosystem II > assembly > LHCII-stabilizing factor  (SEP3) (2); Photosynthesis > photophosphorylation > photosystem II > assembly > membrane fusion protein (VIPP) (3); Photosynthesis > photophosphorylation > photosystem II > assembly > thylakoid biogenesis factor (CPSFL1) (1); Photosynthesis > photophosphorylation > photosystem II > assembly > protein-folding catalyst (FKBP20-2) (1); Photosynthesis > photophosphorylation > photosystem II > assembly > assembly factor (LPA3) (1); Photosynthesis > photophosphorylation > photosystem II > assembly > assembly factor (HCF106) (2); Photosynthesis > photophosphorylation > photosystem II > assembly > assembly factor (HCF136) (1); Photosynthesis > photophosphorylation > photosystem II > assembly > assembly factor (HCF243) (3); Photosynthesis > photophosphorylation > photosystem II > assembly > HCF244-OHP assembly factor complex (4); Photosynthesis > photophosphorylation > photosystem II > assembly > regulatory protein (Psb27) (1); Photosynthesis > photophosphorylation > photosystem II > assembly > regulatory protein (Psb28) (1)
